N-acetylneuraminate degradation in Atractosteus spatula

Class: Amino-sugar metabolism. Proteins placed by automatic annotation (unreviewed entries).

Sub-pathway: D-fructose 6-phosphate from N-acetylneuraminate
Step 4 of 5: N-acetylglucosamine-6-phosphate deacetylase (EC 3.5.1.25). Genes: Amdhd2 (GTO95_0001808, A0A8J7TGG6)
  N-acetyl-D-glucosamine 6-phosphate + H2O = D-glucosamine 6-phosphate + acetate [RHEA:22936]
